L-proline biosynthesis in Streptomyces mobaraensis

Class: Amino-acid biosynthesis. Proteins placed by automatic annotation (unreviewed entries).

Sub-pathway: L-glutamate 5-semialdehyde from L-glutamate
Step 1 of 2: glutamate 5-kinase (EC 2.7.2.11). Genes: proB (FRZ00_05635, A0A5N5WEI1)
  L-glutamate + ATP = L-glutamyl 5-phosphate + ADP [RHEA:14877]
Step 2 of 2: glutamate-5-semialdehyde dehydrogenase (EC 1.2.1.41). Genes: proA (FRZ00_05645, A0A5N5WCN2)
  L-glutamate 5-semialdehyde + phosphate + NADP(+) = L-glutamyl 5-phosphate + NADPH + H(+) [RHEA:19541]

Sub-pathway: L-proline from L-glutamate 5-semialdehyde
Step 1 of 1: pyrroline-5-carboxylate reductase (EC 1.5.1.2). Genes: proC (FRZ00_34950, A0A5N5VWG6)
  L-proline + NAD(+) = (S)-1-pyrroline-5-carboxylate + NADH + 2 H(+) [RHEA:14105]
  L-proline + NADP(+) = (S)-1-pyrroline-5-carboxylate + NADPH + 2 H(+) [RHEA:14109]

Not placed at a step:
Other members. Genes: rocD (FRZ00_01085, A0A5N5WG07)
